One subsystem of Lactobacillus gorillae strain KZ01(T)=JCM19575(T)=DSM28356(T) (Tjmoutinho/Lactobacillus), a genome-scale metabolic model of Limosilactobacillus gorillae: 10 reactions and 1 gene.
The model file names no subsystems; reactions are grouped by the subsystem or pathway that their identifiers have in BiGG, VMH, KEGG or MetaCyc, so a group may be only a fragment of its pathway.

- H2O + alpha-Linolenoyl-CoA <-> CoA + 2 H+ + Linolenate in the cytosol. rxn11713 (EC 3.1.2.2), encoded by 1450649_._3_._peg_._1111.
- H2O + (5Z,8Z,11Z,14Z,17Z)-Icosapentaenoyl-CoA <-> CoA + 2 H+ + Eicosapentaenoic acid in the cytosol. rxn11714 (EC 3.1.2.2), encoded by 1450649_._3_._peg_._1111.
- H2O + Linoleoyl-CoA <-> CoA + 2 H+ + Linoleate in the cytosol. Linoleoyl-CoA hydrolase (EC 3.1.2.-, 3.1.2.2), encoded by 1450649_._3_._peg_._1111.
- H2O + Oleoyl-CoA <-> CoA + 2 H+ + Oleate in the cytosol. Oleoyl-CoA hydrolase (EC 3.1.2.-, 3.1.2.2), encoded by 1450649_._3_._peg_._1111.
- H2O + Arachidonyl-CoA <-> CoA + 2 H+ + Arachidonate in the cytosol. rxn11718 (EC 3.1.2.2), encoded by 1450649_._3_._peg_._1111.
- H2O + Icosanoyl-CoA <-> CoA + 2 H+ + Arachidic acid in the cytosol. Icosanoyl-CoA hydrolase (EC 3.1.2.2), encoded by 1450649_._3_._peg_._1111.
- H2O + (4Z,7Z,10Z,13Z,16Z,19Z)-Docosahexaenoyl-CoA <-> CoA + 2 H+ + Docosahexaenoic acid in the cytosol. rxn11715 (EC 3.1.2.2), encoded by 1450649_._3_._peg_._1111.
- H2O + strcoa <-> CoA + H+ + ocdca in the cytosol. Stearoyl-CoA hydrolase (EC 3.1.2.2), encoded by 1450649_._3_._peg_._1111.
- H2O + 8,11,14-Icosatrienoyl-CoA <-> CoA + 2 H+ + 8,11,14-Icosatrienoate in the cytosol. rxn11717 (EC 3.1.2.2), encoded by 1450649_._3_._peg_._1111.
- H2O + gamma-Linolenoyl-CoA <-> CoA + 2 H+ + Gamolenic acid in the cytosol. rxn11716 (EC 3.1.2.2), encoded by 1450649_._3_._peg_._1111.

Subsystem: Biosynthesis of unsaturated fatty acids